Organism: Streptohalobacillus salinus. Proteins placed by automatic annotation (unreviewed entries).

Member: glycine hydroxymethyltransferase (EC 2.1.2.1). Genes: glyA (DES38_10368, A0A2V3WFK5)
  (6R)-5,10-methylene-5,6,7,8-tetrahydrofolate + glycine + H2O = (6S)-5,6,7,8-tetrahydrofolate + L-serine [RHEA:15481]
Member: formate--tetrahydrofolate ligase (EC 6.3.4.3). Genes: fhs (DES38_103197, A0A2V3WF07)
  (6S)-5,6,7,8-tetrahydrofolate + formate + ATP = (6R)-10-formyltetrahydrofolate + ADP + phosphate [RHEA:20221]
Member: methenyltetrahydrofolate cyclohydrolase (EC 3.5.4.9); methylenetetrahydrofolate dehydrogenase (NADP(+)) (EC 1.5.1.5). Genes: folD (DES38_104103, A0A2V3WEU7)
  (6R)-5,10-methenyltetrahydrofolate + H2O = (6R)-10-formyltetrahydrofolate + H(+) [RHEA:23700]
  (6R)-5,10-methylene-5,6,7,8-tetrahydrofolate + NADP(+) = (6R)-5,10-methenyltetrahydrofolate + NADPH [RHEA:22812]

Pathway: tetrahydrofolate interconversion (one-carbon metabolism) in Streptohalobacillus salinus.
